Organism: Gossypium hirsutum
Source: MapMan bin assignment (PLAZA 5.0)

Genes assigned to this bin (6):
Gohir.A09G012000, Gohir.D09G010800, Gohir.A09G011800, Gohir.D04G045400, Gohir.A05G369900, Gohir.D09G010900

MapMan bin: External stimuli response > temperature > sensing and signalling > temperature sensor protein (CNGC2)
Identifier: 26.4.1.1
Parent bin: External stimuli response > temperature > sensing and signalling
